Vitamins and Cofactor Biosynthesis in Halothiobacillus neapolitanus c2
Subsystem of EMBL GEMs Halothiobacillus neapolitanus c2, a genome-scale metabolic model of Halothiobacillus neapolitanus c2. It holds 5 reactions and 3 genes.
The model file names no subsystems; reactions are grouped by the subsystem or pathway that their identifiers have in BiGG, VMH, KEGG or MetaCyc, so a group may be only a fragment of its pathway.

1. Hydroxymethylpyrimidine kinase (CTP) (HMPK2)
   4-Amino-5-hydroxymethyl-2-methylpyrimidine + CTP → 4-Amino-2-methyl-5-phosphomethylpyrimidine + CDP + H+  (cytosol)
   Genes: WP_012824110.1

2. Hydroxymethylpyrimidine kinase (UTP) (HMPK3)
   4-Amino-5-hydroxymethyl-2-methylpyrimidine + UTP → 4-Amino-2-methyl-5-phosphomethylpyrimidine + H+ + UDP  (cytosol)
   Genes: WP_012824110.1

3. Hydroxymethylpyrimidine kinase (GTP) (HMPK4)
   4-Amino-5-hydroxymethyl-2-methylpyrimidine + GTP → 4-Amino-2-methyl-5-phosphomethylpyrimidine + GDP + H+  (cytosol)
   Genes: WP_012824110.1

4. Phosphopantothenate-cysteine ligase (PPNCL), EC 6.3.2.5
   D-4'-Phosphopantothenate + CTP + L-Cysteine → N-((R)-4-Phosphopantothenoyl)-L-cysteine + CDP + H+ + Phosphate  (cytosol)
   Genes: WP_012823076.1

5. Protoporphyrinogen oxidase (anaerobic, FAD) (PPPGO4)
   3 FAD + Protoporphyrinogen IX → 3 FADH2 + Protoporphyrin  (cytosol)
   Genes: WP_012823481.1